Organism: Ichthyenterobacterium magnum. Proteins placed by automatic annotation (unreviewed entries).

Sub-pathway: D-alanine from L-alanine
Step 1 of 1: alanine racemase (EC 5.1.1.1). Genes: BXY80_0841 (A0A420DWY3)
  L-alanine = D-alanine [RHEA:20249]

Pathway: D-alanine biosynthesis (amino-acid biosynthesis) in Ichthyenterobacterium magnum.
